A KEGG organism pathway
Organism: Pseudomonas synxantha LBUM223 (Prokaryotes > Bacteria > other Gammaproteobacteria > Pseudomonas)
Derived from the reference map by orthology, which does not show that the pathway is active here.

Reaction sequence 1
1) L-Glutamate => L-Glutamyl-tRNA(Glu). tRNA(Glu) + L-Glutamate + ATP <=> L-Glutamyl-tRNA(Glu) + Diphosphate + AMP (R05578, EC 6.1.1.17). Catalysed by glutamyl-tRNA synthetase: VO64_1282.
2) L-Glutamyl-tRNA(Glu) => (S)-4-Amino-5-oxopentanoate. L-Glutamyl-tRNA(Glu) + NADPH + H+ <=> (S)-4-Amino-5-oxopentanoate + tRNA(Glu) + NADP+ (R04109, EC 1.2.1.70). Catalysed by glutamyl-tRNA reductase: VO64_3816.
3) (S)-4-Amino-5-oxopentanoate => 5-Aminolevulinate. 5-Aminolevulinate <=> (S)-4-Amino-5-oxopentanoate (R02272, EC 5.4.3.8). Catalysed by glutamate-1-semialdehyde 2,1-aminomutase: VO64_2266.
4) 5-Aminolevulinate => Porphobilinogen. 2 5-Aminolevulinate <=> Porphobilinogen + 2 H2O (R00036, EC 4.2.1.24). Catalysed by porphobilinogen synthase: VO64_2802, VO64_5324.
5) Porphobilinogen => Hydroxymethylbilane. 4 Porphobilinogen + H2O <=> Hydroxymethylbilane + 4 Ammonia (R00084, EC 2.5.1.61). Catalysed by hydroxymethylbilane synthase: VO64_2819.
6) Hydroxymethylbilane => Uroporphyrinogen III. Hydroxymethylbilane <=> Uroporphyrinogen III + H2O (R03165, EC 4.2.1.75). Catalysed by uroporphyrinogen-III synthase: VO64_2818.
7) Uroporphyrinogen III => Coproporphyrinogen III. Uroporphyrinogen III <=> Coproporphyrinogen III + 4 CO2 (R03197, EC 4.1.1.37). Catalysed by uroporphyrinogen decarboxylase: VO64_3494.
8) Coproporphyrinogen III => Protoporphyrinogen IX. Coproporphyrinogen III + Oxygen <=> Protoporphyrinogen IX + 2 CO2 + 2 H2O (R03220, EC 1.3.3.3). Catalysed by coproporphyrinogen III oxidase: VO64_3069. Alternatively: Coproporphyrinogen III + 2 S-Adenosyl-L-methionine <=> Protoporphyrinogen IX + 2 CO2 + 2 L-Methionine + 2 5'-Deoxyadenosine (R06895, EC 1.3.98.3). Catalysed by oxygen-independent coproporphyrinogen III oxidase: VO64_4971, VO64_5409.
9) Protoporphyrinogen IX => Protoporphyrin. Protoporphyrinogen IX + 3 Acceptor <=> Protoporphyrin + 3 Reduced acceptor (R12605, EC 1.3.99.-). Catalysed by protoporphyrinogen IX oxidase: VO64_2442.
10) Protoporphyrin => Heme. Protoporphyrin + Fe2+ <=> Heme + 2 H+ (R00310, EC 4.98.1.1). Catalysed by protoporphyrin/coproporphyrin ferrochelatase: VO64_3835.

Reaction sequence 2
1) Cob(II)yrinate a,c diamide => Adenosyl cobyrinate a,c diamide. 2 ATP + 2 Cob(II)yrinate a,c diamide + [Reduced NADPH---hemoprotein reductase] <=> 2 Triphosphate + 2 Adenosyl cobyrinate a,c diamide + [Oxidized NADPH---hemoprotein reductase] (R12184, EC 2.5.1.17). Catalysed by cob(I)alamin adenosyltransferase: VO64_1782; cob(I)alamin adenosyltransferase: VO64_5044.
2) Adenosyl cobyrinate a,c diamide => Adenosyl cobyrinate hexaamide. Adenosyl cobyrinate a,c diamide + 4 L-Glutamine + 4 ATP + 4 H2O <=> Adenosyl cobyrinate hexaamide + 4 L-Glutamate + 4 Orthophosphate + 4 ADP (R05225, EC 6.3.5.10). Catalysed by adenosylcobyric acid synthase: VO64_5049.
3) Adenosyl cobyrinate hexaamide => Adenosyl cobinamide. ATP + Adenosyl cobyrinate hexaamide + (R)-1-Aminopropan-2-ol <=> ADP + Orthophosphate + Adenosyl cobinamide (R07302, EC 6.3.1.10). Catalysed by cobalamin biosynthesis protein CobC: VO64_5048; adenosylcobinamide-phosphate synthase: VO64_5047.
4) Adenosyl cobinamide => Adenosyl cobinamide phosphate. Adenosyl cobinamide + ATP <=> Adenosyl cobinamide phosphate + ADP (R05221, EC 2.7.1.156). Catalysed by adenosylcobinamide kinase / adenosylcobinamide-phosphate guanylyltransferase: VO64_5050. Alternatively: Adenosyl cobinamide + GTP <=> Adenosyl cobinamide phosphate + GDP (R06558, EC 2.7.1.156). Catalysed by adenosylcobinamide kinase / adenosylcobinamide-phosphate guanylyltransferase: VO64_5050.
  Alternative to steps 3-4: Adenosyl cobyrinate hexaamide => Adenosyl cobinamide phosphate. Adenosyl cobyrinate hexaamide + D-1-Aminopropan-2-ol O-phosphate + ATP <=> Adenosyl cobinamide phosphate + ADP + Orthophosphate (R06529, EC 6.3.1.10). Catalysed by cobalamin biosynthesis protein CobC: VO64_5048; adenosylcobinamide-phosphate synthase: VO64_5047.
5) Adenosyl cobinamide phosphate => Adenosine-GDP-cobinamide. Adenosyl cobinamide phosphate + GTP <=> Adenosine-GDP-cobinamide + Diphosphate (R05222, EC 2.7.7.62). Catalysed by adenosylcobinamide kinase / adenosylcobinamide-phosphate guanylyltransferase: VO64_5050.
6) New starting compound: Dimethylbenzimidazole => N1-(5-Phospho-alpha-D-ribosyl)-5,6-dimethylbenzimidazole. Nicotinate D-ribonucleotide + Dimethylbenzimidazole <=> Nicotinate + N1-(5-Phospho-alpha-D-ribosyl)-5,6-dimethylbenzimidazole + H+ (R04148, EC 2.4.2.21). Catalysed by nicotinate-nucleotide--dimethylbenzimidazole phosphoribosyltransferase: VO64_5051.
7) N1-(5-Phospho-alpha-D-ribosyl)-5,6-dimethylbenzimidazole => alpha-Ribazole. N1-(5-Phospho-alpha-D-ribosyl)-5,6-dimethylbenzimidazole + H2O <=> alpha-Ribazole + Orthophosphate (R04594, EC 3.1.3.73). Catalysed by alpha-ribazole phosphatase: VO64_5052.
8) Adenosine-GDP-cobinamide + alpha-Ribazole => Cobamide coenzyme. Cobamide coenzyme + GMP <=> Adenosine-GDP-cobinamide + alpha-Ribazole (R05223, EC 2.7.8.26). Catalysed by adenosylcobinamide-GDP ribazoletransferase: VO64_5053.

Reaction sequence 3
1) L-Glutamyl-tRNA(Glu) => (S)-4-Amino-5-oxopentanoate. Reaction R04109 (VO64_3816), as in step 2 of reaction sequence 1.
2) (S)-4-Amino-5-oxopentanoate => 5-Aminolevulinate. Reaction R02272 (VO64_2266), as in step 3 of reaction sequence 1.
3) 5-Aminolevulinate => Porphobilinogen. Reaction R00036 (VO64_2802, VO64_5324), as in step 4 of reaction sequence 1.
4) Porphobilinogen => Hydroxymethylbilane. Reaction R00084 (VO64_2819), as in step 5 of reaction sequence 1.
5) Hydroxymethylbilane => Uroporphyrinogen III. Reaction R03165 (VO64_2818), as in step 6 of reaction sequence 1.
6) Uroporphyrinogen III => Precorrin 2. 2 S-Adenosyl-L-methionine + Uroporphyrinogen III <=> 2 S-Adenosyl-L-homocysteine + Precorrin 2 (R03194, EC 2.1.1.107). Catalysed by uroporphyrin-III C-methyltransferase / precorrin-2 dehydrogenase / sirohydrochlorin ferrochelatase: VO64_0886; uroporphyrin-III C-methyltransferase: VO64_4928; uroporphyrin-III C-methyltransferase: VO64_2817.
7) Precorrin 2 => Sirohydrochlorin. Precorrin 2 + NAD+ <=> Sirohydrochlorin + NADH + H+ (R03947, EC 1.3.1.76). Catalysed by uroporphyrin-III C-methyltransferase / precorrin-2 dehydrogenase / sirohydrochlorin ferrochelatase: VO64_0886.
8) Sirohydrochlorin => Siroheme. Siroheme + 2 H+ <=> Fe2+ + Sirohydrochlorin (R02864, EC 4.99.1.4). Catalysed by uroporphyrin-III C-methyltransferase / precorrin-2 dehydrogenase / sirohydrochlorin ferrochelatase: VO64_0886.

Reaction sequence 4
1) Uroporphyrinogen III => Precorrin 2. Reaction R03194 (VO64_0886, VO64_4928, VO64_2817), as in step 6 of reaction sequence 3.
2) Precorrin 2 => Precorrin 3A. S-Adenosyl-L-methionine + Precorrin 2 <=> S-Adenosyl-L-homocysteine + Precorrin 3A + H+ (R03948, EC 2.1.1.130). Catalysed by precorrin-2/cobalt-factor-2 C20-methyltransferase: VO64_3681.
3) Precorrin 3A => Precorrin 3B. Precorrin 3A + Oxygen + NADH + H+ <=> Precorrin 3B + NAD+ + H2O (R05217, EC 1.14.13.83). Catalysed by precorrin-3B synthase: VO64_3679.
4) Precorrin 3B => Precorrin 4. S-Adenosyl-L-methionine + Precorrin 3B <=> S-Adenosyl-L-homocysteine + Precorrin 4 (R05180, EC 2.1.1.131). Catalysed by cobalt-precorrin 5A hydrolase / cobalt-factor III methyltransferase / precorrin-3B C17-methyltransferase: VO64_3682.
5) Precorrin 4 => Precorrin 5. S-Adenosyl-L-methionine + Precorrin 4 <=> S-Adenosyl-L-homocysteine + Precorrin 5 (R05181, EC 2.1.1.133). Catalysed by precorrin-4/cobalt-precorrin-4 C11-methyltransferase: VO64_5755.
6) Precorrin 5 => Precorrin 6X. Precorrin 6X + Acetate + S-Adenosyl-L-homocysteine <=> Precorrin 5 + S-Adenosyl-L-methionine + H2O (R05219, EC 2.1.1.152). Catalysed by precorrin-6A synthase: VO64_5585.
7) Precorrin 6X => Precorrin 6Y. Precorrin 6Y + NADP+ <=> Precorrin 6X + NADPH + H+ (R05150, EC 1.3.1.54). Catalysed by precorrin-6A/cobalt-precorrin-6A reductase: VO64_3677.
8) Precorrin 6Y => Precorrin 8X. 2 S-Adenosyl-L-methionine + Precorrin 6Y <=> 2 S-Adenosyl-L-homocysteine + Precorrin 8X + CO2 (R05149, EC 2.1.1.132). Catalysed by precorrin-6B C5,15-methyltransferase / cobalt-precorrin-6B C5,C15-methyltransferase: VO64_3678.
9) Precorrin 8X <=> Hydrogenobyrinate (R05177, EC 5.4.99.61). Catalysed by precorrin-8X/cobalt-precorrin-8 methylmutase: VO64_3680.
10) Hydrogenobyrinate => Hydrogenobyrinate a,c diamide. Hydrogenobyrinate + 2 L-Glutamine + 2 ATP + 2 H2O <=> Hydrogenobyrinate a,c diamide + 2 Orthophosphate + 2 L-Glutamate + 2 ADP (R05224, EC 6.3.5.9). Catalysed by cobyrinic acid a,c-diamide synthase: VO64_5045.
11) Hydrogenobyrinate a,c diamide => Cob(II)yrinate a,c diamide. Hydrogenobyrinate a,c diamide + Cobalt ion + ATP + H2O <=> Cob(II)yrinate a,c diamide + Orthophosphate + ADP + H+ (R05227, EC 6.6.1.2). Catalysed by cobaltochelatase CobN: VO64_5762.

Reaction sequence 5 (genes listed for only part of it)
1) Uroporphyrinogen III => Precorrin 2. Reaction R03194 (VO64_0886, VO64_4928, VO64_2817), as in step 6 of reaction sequence 3.
2) Precorrin 2 => Sirohydrochlorin. Reaction R03947 (VO64_0886), as in step 7 of reaction sequence 3.
3) Sirohydrochlorin => Cobalt-sirohydrochlorin. Reaction R05807. No gene is listed for this step.
4) Cobalt-sirohydrochlorin => Cobalt-factor III. Cobalt-sirohydrochlorin + S-Adenosyl-L-methionine <=> Cobalt-factor III + S-Adenosyl-L-homocysteine (R05808, EC 2.1.1.151). Catalysed by precorrin-2/cobalt-factor-2 C20-methyltransferase: VO64_3681.
5) Cobalt-factor III => Cobalt-precorrin 4. S-Adenosyl-L-methionine + Cobalt-factor III + Reduced acceptor <=> S-Adenosyl-L-homocysteine + Cobalt-precorrin 4 + Acceptor (R11580, EC 2.1.1.272). Catalysed by cobalt-precorrin 5A hydrolase / cobalt-factor III methyltransferase / precorrin-3B C17-methyltransferase: VO64_3682.
6) Cobalt-precorrin 4 => Cobalt-precorrin 5A. Cobalt-precorrin 4 + S-Adenosyl-L-methionine <=> Cobalt-precorrin 5A + S-Adenosyl-L-homocysteine (R05810, EC 2.1.1.271). Catalysed by precorrin-4/cobalt-precorrin-4 C11-methyltransferase: VO64_5755.
7) Cobalt-precorrin 5A => Cobalt-precorrin 5B. Cobalt-precorrin 5A + H2O <=> Cobalt-precorrin 5B + Acetaldehyde (R07772, EC 3.7.1.12). Catalysed by cobalt-precorrin 5A hydrolase: VO64_5756; cobalt-precorrin 5A hydrolase / cobalt-factor III methyltransferase / precorrin-3B C17-methyltransferase: VO64_3682.
8) Cobalt-precorrin 5B => Cobalt-precorrin 6. Reaction R07773. No gene is listed for this step.
9) Cobalt-precorrin 6 => Cobalt-dihydro-precorrin 6. Cobalt-precorrin 6 + NADH + H+ <=> Cobalt-dihydro-precorrin 6 + NAD+ (R05812, EC 1.3.1.106). Catalysed by precorrin-6A/cobalt-precorrin-6A reductase: VO64_3677.
10) Cobalt-dihydro-precorrin 6 => Cobalt-precorrin 7. Cobalt-dihydro-precorrin 6 + S-Adenosyl-L-methionine <=> Cobalt-precorrin 7 + S-Adenosyl-L-homocysteine + CO2 (R07774, EC 2.1.1.196). Catalysed by precorrin-6B C5,15-methyltransferase / cobalt-precorrin-6B C5,C15-methyltransferase: VO64_3678.
11) Cobalt-precorrin 7 => Cobalt-precorrin 8. Cobalt-precorrin 7 + S-Adenosyl-L-methionine <=> Cobalt-precorrin 8 + S-Adenosyl-L-homocysteine (R07775, EC 2.1.1.289). Catalysed by precorrin-6B C5,15-methyltransferase / cobalt-precorrin-6B C5,C15-methyltransferase: VO64_3678.
12) Cobalt-precorrin 8 <=> Cobyrinate (R05814, EC 5.4.99.60). Catalysed by precorrin-8X/cobalt-precorrin-8 methylmutase: VO64_3680.
13) Cobyrinate => Cob(II)yrinate a,c diamide. Cobyrinate + 2 L-Glutamine + 2 ATP + 2 H2O <=> Cob(II)yrinate a,c diamide + 2 L-Glutamate + 2 ADP + 2 Orthophosphate (R05815, EC 6.3.5.11). Catalysed by cobyrinic acid a,c-diamide synthase: VO64_5045.

Further reactions
  Coproporphyrin III => Fe-coproporphyrin III. Fe-coproporphyrin III + 2 H+ <=> Coproporphyrin III + Fe2+ (R11329, EC 4.99.1.9). Catalysed by protoporphyrin/coproporphyrin ferrochelatase: VO64_3835.
  Cob(I)yrinate a,c diamide => Adenosyl cobyrinate a,c diamide. Cob(I)yrinate a,c diamide + ATP <=> Adenosyl cobyrinate a,c diamide + Triphosphate (R05220, EC 2.5.1.17). Catalysed by cob(I)alamin adenosyltransferase: VO64_1782; cob(I)alamin adenosyltransferase: VO64_5044.
  Uroporphyrinogen I => Coproporphyrinogen I. Uroporphyrinogen I <=> Coproporphyrinogen I + 4 CO2 (R04972, EC 4.1.1.37). Catalysed by uroporphyrinogen decarboxylase: VO64_3494.
  Protoporphyrin => Magnesium protoporphyrin. ATP + Protoporphyrin + Magnesium cation + H2O <=> ADP + Orthophosphate + Magnesium protoporphyrin + 2 H+ (R03877, EC 6.6.1.1). Catalysed by magnesium chelatase subunit I: VO64_5763.
  Fe2+ => Fe3+. Oxygen + 4 Fe2+ + 4 H+ <=> 4 Fe3+ + 2 H2O (R00078, EC 1.16.3.1). Catalysed by bacterioferritin: VO64_2386, VO64_3646, VO64_4267.
  Heme => Heme O. Heme + H2O + trans,trans-Farnesyl diphosphate <=> Heme O + Diphosphate (R07411, EC 2.5.1.141). Catalysed by heme o synthase: VO64_1976, VO64_3114.
  Heme O => Heme A. Heme O + H2O + 2 Acceptor <=> Heme A + 2 Reduced acceptor (R07412, EC 1.17.99.9). Catalysed by heme a synthase: VO64_3113.
  Heme => Biliverdin-IX-delta + Fe2+. Heme + 3 Reduced acceptor + 3 Oxygen <=> Biliverdin-IX-delta + CO + Fe2+ + 3 Acceptor + 3 H2O (R11816, EC 1.14.99.58). Catalysed by heme oxygenase (biliverdin-IX-beta and delta-forming): VO64_1844; heme oxygenase (biliverdin-IX-beta and delta-forming): VO64_1863.
  Heme => Biliverdin-IX-beta + Fe2+. Heme + 3 Reduced acceptor + 3 Oxygen <=> Biliverdin-IX-beta + CO + Fe2+ + 3 Acceptor + 3 H2O (R11817, EC 1.14.99.58). Catalysed by heme oxygenase (biliverdin-IX-beta and delta-forming): VO64_1844; heme oxygenase (biliverdin-IX-beta and delta-forming): VO64_1863.
  Cob(I)alamin => Cobamide coenzyme. ATP + Cob(I)alamin <=> Triphosphate + Cobamide coenzyme (R01492, EC 2.5.1.17). Catalysed by cob(I)alamin adenosyltransferase: VO64_1782; cob(I)alamin adenosyltransferase: VO64_5044.
  Cobinamide => Adenosyl cobinamide. ATP + Cobinamide <=> Triphosphate + Adenosyl cobinamide (R07268, EC 2.5.1.17). Catalysed by cob(I)alamin adenosyltransferase: VO64_1782; cob(I)alamin adenosyltransferase: VO64_5044.

The pathway described above: Porphyrin metabolism - Pseudomonas synxantha LBUM223
KEGG pathway pfb00860
Class: Metabolism > Metabolism of cofactors and vitamins

Modules complete in this genome
  Heme biosynthesis, plants and bacteria, glutamate => heme (M00121)
  Cobalamin biosynthesis, cobyrinate a,c-diamide => cobalamin (M00122)
  Siroheme biosynthesis, glutamyl-tRNA => siroheme (M00846)
